Pathway: Inositol phosphate metabolism - Fragilariopsis cylindrus
KEGG pathway fcy00562
Organism: Fragilariopsis cylindrus (Eukaryotes > Protists > Stramenopiles > Diatoms)
Derived from the reference map by orthology, which does not show that the pathway is active here.
Only part of this genome's gene assignments is listed here.
Class: Metabolism > Carbohydrate metabolism

Reactions
  1D-myo-Inositol 3-phosphate => myo-Inositol. 1D-myo-Inositol 3-phosphate + H2O <=> myo-Inositol + Orthophosphate (R01187, EC 3.1.3.25). Catalysed by myo-inositol-1(or 4)-monophosphatase: IMP1 (FRACYDRAFT_264100).
  Inositol 1-phosphate => myo-Inositol. Inositol 1-phosphate + H2O <=> myo-Inositol + Orthophosphate (R01185, EC 3.1.3.25). Catalysed by myo-inositol-1(or 4)-monophosphatase: IMP1.
  myo-Inositol <=> 2,4,6/3,5-Pentahydroxycyclohexanone. myo-Inositol + NAD+ <=> 2,4,6/3,5-Pentahydroxycyclohexanone + NADH + H+ (R01183, EC 1.1.1.18). Catalysed by myo-inositol 2-dehydrogenase / D-chiro-inositol 1-dehydrogenase: InDH1 (FRACYDRAFT_181045).
  3-Oxopropanoate => Acetyl-CoA. 3-Oxopropanoate + CoA + NAD+ <=> Acetyl-CoA + CO2 + NADH + H+ (R00705, EC 1.2.1.18, 1.2.1.27). Catalysed by malonate-semialdehyde dehydrogenase (acetylating) / methylmalonate-semialdehyde dehydrogenase: MMSDH1 (FRACYDRAFT_291598).
  3-Oxopropanoate => Acetyl-CoA. 3-Oxopropanoate + CoA + NADP+ <=> Acetyl-CoA + CO2 + NADPH + H+ (R00706, EC 1.2.1.18). Catalysed by malonate-semialdehyde dehydrogenase (acetylating) / methylmalonate-semialdehyde dehydrogenase: MMSDH1.
  Glycerone phosphate => D-Glyceraldehyde 3-phosphate. D-Glyceraldehyde 3-phosphate <=> Glycerone phosphate (R01015, EC 5.3.1.1). Catalysed by triosephosphate isomerase (TIM): FRACYDRAFT_240596, FRACYDRAFT_274452.
  myo-Inositol => D-Glucuronate. myo-Inositol + Oxygen <=> D-Glucuronate + H2O (R01184, EC 1.13.99.1). Catalysed by inositol oxygenase: FRACYDRAFT_150504.
  myo-Inositol => 1-Phosphatidyl-D-myo-inositol. CDP-diacylglycerol + myo-Inositol <=> CMP + 1-Phosphatidyl-D-myo-inositol (R01802, EC 2.7.8.11). Catalysed by CDP-diacylglycerol--inositol 3-phosphatidyltransferase: FRACYDRAFT_212958.
  1-Phosphatidyl-D-myo-inositol => 1-Phosphatidyl-1D-myo-inositol 3-phosphate. ATP + 1-Phosphatidyl-D-myo-inositol <=> ADP + 1-Phosphatidyl-1D-myo-inositol 3-phosphate (R03362, EC 2.7.1.137). Catalysed by phosphatidylinositol 3-kinase: FRACYDRAFT_151692.
  1-Phosphatidyl-D-myo-inositol 4,5-bisphosphate => 1-Phosphatidyl-1D-myo-inositol 4-phosphate. 1-Phosphatidyl-D-myo-inositol 4,5-bisphosphate + H2O <=> 1-Phosphatidyl-1D-myo-inositol 4-phosphate + Orthophosphate (R04404, EC 3.1.3.36). Catalysed by inositol polyphosphate 5-phosphatase INPP5B/F: FRACYDRAFT_194512.
  1-Phosphatidyl-1D-myo-inositol 3,5-bisphosphate => 1-Phosphatidyl-1D-myo-inositol 5-phosphate. 1-Phosphatidyl-1D-myo-inositol 3,5-bisphosphate + H2O <=> 1-Phosphatidyl-1D-myo-inositol 5-phosphate + Orthophosphate (R10928, EC 3.1.3.95). Catalysed by myotubularin-related protein 1/2: FRACYDRAFT_182698.
  Phosphatidylinositol-3,4,5-trisphosphate => 1-Phosphatidyl-1D-myo-inositol 3,4-bisphosphate. Phosphatidylinositol-3,4,5-trisphosphate + H2O <=> 1-Phosphatidyl-1D-myo-inositol 3,4-bisphosphate + Orthophosphate (R09827, EC 3.1.3.36). Catalysed by inositol polyphosphate 5-phosphatase INPP5B/F: FRACYDRAFT_194512.
  myo-Inositol 4-phosphate => myo-Inositol. myo-Inositol 4-phosphate + H2O <=> myo-Inositol + Orthophosphate (R01186, EC 3.1.3.25). Catalysed by myo-inositol-1(or 4)-monophosphatase: IMP1.
  D-Glucose 6-phosphate <=> 1D-myo-Inositol 3-phosphate (R07324, EC 5.5.1.4). Catalysed by myo-inositol-1-phosphate synthase: INPS1 (FRACYDRAFT_185965).
  1D-chiro-Inositol <=> 1-Keto-D-chiro-inositol. 1D-chiro-Inositol + NAD+ <=> 1-Keto-D-chiro-inositol + NADH + H+ (R09951, EC 1.1.1.369). Catalysed by myo-inositol 2-dehydrogenase / D-chiro-inositol 1-dehydrogenase: InDH1.
